Organism: Ilyobacter polytropus DSM 2926, genome GCF_000165505.1 (Fusobacteriota); 4 of 5 orthologous groups of one pathway present.

- DeoD, Purine-nucleoside phosphorylase (COG0813; EC 2.4.2.1): ILYOP_RS07345 (WP_013387907.1, 234 aa)
  (1) a purine D-ribonucleoside + phosphate = a purine nucleobase + alpha-D-ribose 1-phosphate. (2) a purine 2'-deoxy-D-ribonucleoside + phosphate = a purine nucleobase + 2-deoxy-alpha-D-ribose 1-phosphate
- XapA, Purine nucleoside phosphorylase (COG0005; EC 2.4.2.1): ILYOP_RS02250 (WP_013386888.1, 270 aa)
  (1) a purine D-ribonucleoside + phosphate = a purine nucleobase + alpha-D-ribose 1-phosphate. (2) a purine 2'-deoxy-D-ribonucleoside + phosphate = a purine nucleobase + 2-deoxy-alpha-D-ribose 1-phosphate
- Apt, Adenine/guanine phosphoribosyltransferases (COG0503; EC 2.4.2.7): ILYOP_RS03520 (WP_013387143.1, 170 aa), ILYOP_RS09810 (WP_013388351.1, 188 aa)
  AMP + diphosphate = 5-phospho-alpha-D-ribose 1-diphosphate + adenine
- HptA, Hypoxanthine-guanine phosphoribosyltransferase (COG0634; EC 2.4.2.8): ILYOP_RS06640 (WP_013387767.1, 183 aa), ILYOP_RS06645 (WP_013387768.1, 178 aa)
  IMP + diphosphate = hypoxanthine + 5-phospho-alpha-D-ribose 1-diphosphate
Not found in this genome: Hpt1 (COG2236)

Pathway or system: Purine salvage.
